(R)-mevalonate biosynthesis in Fusarium pseudocircinatum

Class: Metabolic intermediate biosynthesis. Proteins placed by automatic annotation (unreviewed entries).

Sub-pathway: (R)-mevalonate from acetyl-CoA
Step 3 of 3: hydroxymethylglutaryl-CoA reductase (NADPH) (EC 1.1.1.34). Genes: FPCIR_7394 (A0A8H5LCH8)
  (R)-mevalonate + 2 NADP(+) + CoA = (3S)-3-hydroxy-3-methylglutaryl-CoA + 2 NADPH + 2 H(+) [RHEA:15989]
